Folate biosynthesis - Pedobacter riviphilus
KEGG pathway prk00790
Organism: Pedobacter riviphilus (Prokaryotes > Bacteria > Bacteroidota > Pedobacter)
Genes are placed on KEGG's reference pathway by orthology. The organism may not use every step.
Class: Metabolism > Metabolism of cofactors and vitamins

## Tetrahydrofolate biosynthesis, GTP => THF (module M00126, complete in this genome)
(1) GTP => Formamidopyrimidine nucleoside triphosphate. GTP + H2O <=> Formamidopyrimidine nucleoside triphosphate (R00428, EC 3.5.4.16). Catalysed by GTP cyclohydrolase IA: folE (H9N25_20875).
(2) Formamidopyrimidine nucleoside triphosphate => 2,5-Diaminopyrimidine nucleoside triphosphate. Formamidopyrimidine nucleoside triphosphate + H2O <=> 2,5-Diaminopyrimidine nucleoside triphosphate + Formate (R05046, EC 3.5.4.16). Catalysed by GTP cyclohydrolase IA: folE.
(3) 2,5-Diaminopyrimidine nucleoside triphosphate <=> 2,5-Diamino-6-(5'-triphosphoryl-3',4'-trihydroxy-2'-oxopentyl)-amino-4-oxopyrimidine (R05048, EC 3.5.4.16). Catalysed by GTP cyclohydrolase IA: folE.
(4) 2,5-Diamino-6-(5'-triphosphoryl-3',4'-trihydroxy-2'-oxopentyl)-amino-4-oxopyrimidine => 7,8-Dihydroneopterin 3'-triphosphate. 7,8-Dihydroneopterin 3'-triphosphate + H2O <=> 2,5-Diamino-6-(5'-triphosphoryl-3',4'-trihydroxy-2'-oxopentyl)-amino-4-oxopyrimidine (R04639, EC 3.5.4.16). Catalysed by GTP cyclohydrolase IA: folE.
(5) 7,8-Dihydroneopterin 3'-triphosphate => Dihydroneopterin phosphate. Reaction R04638. No gene is listed for this step.
(6) Dihydroneopterin phosphate => 7,8-Dihydroneopterin. Reaction R04621. No gene is listed for this step.
* Alternative to steps 5-6: 7,8-Dihydroneopterin 3'-triphosphate => 7,8-Dihydroneopterin. 7,8-Dihydroneopterin 3'-triphosphate + 3 H2O <=> 7,8-Dihydroneopterin + 3 Orthophosphate (R04620, EC 3.1.3.1). Catalysed by alkaline phosphatase: H9N25_05970.
(7) 7,8-Dihydroneopterin => 6-(Hydroxymethyl)-7,8-dihydropterin. 7,8-Dihydroneopterin <=> Glycolaldehyde + 6-(Hydroxymethyl)-7,8-dihydropterin (R03504, EC 4.1.2.25). Catalysed by 7,8-dihydroneopterin aldolase/epimerase/oxygenase: folB (H9N25_09220).
(8) 6-(Hydroxymethyl)-7,8-dihydropterin => 6-Hydroxymethyl-7,8-dihydropterin diphosphate. ATP + 6-(Hydroxymethyl)-7,8-dihydropterin <=> AMP + 6-Hydroxymethyl-7,8-dihydropterin diphosphate (R03503, EC 2.7.6.3). Catalysed by 2-amino-4-hydroxy-6-hydroxymethyldihydropteridine diphosphokinase: folK (H9N25_04720).
(9) From the product of step 7: 6-(Hydroxymethyl)-7,8-dihydropterin => Dihydropteroate. 6-(Hydroxymethyl)-7,8-dihydropterin + 4-Aminobenzoate <=> Dihydropteroate + H2O (R03066, EC 2.5.1.15). Catalysed by dihydropteroate synthase: folP (H9N25_24065).
(10) From the product of step 8: 6-Hydroxymethyl-7,8-dihydropterin diphosphate => Dihydropteroate. 6-Hydroxymethyl-7,8-dihydropterin diphosphate + 4-Aminobenzoate <=> Diphosphate + Dihydropteroate (R03067, EC 2.5.1.15). Catalysed by dihydropteroate synthase: folP.
(11) Dihydropteroate => Dihydrofolate. ATP + Dihydropteroate + L-Glutamate <=> ADP + Orthophosphate + Dihydrofolate (R02237, EC 6.3.2.12, 6.3.2.17). Catalysed by dihydrofolate synthase / folylpolyglutamate synthase: H9N25_14335.
(12) Dihydrofolate <=> Tetrahydrofolate. Tetrahydrofolate + NAD+ <=> Dihydrofolate + NADH + H+ (R00936, EC 1.5.1.3). Catalysed by dihydrofolate reductase: H9N25_12605. Alternatively: Tetrahydrofolate + NADP+ <=> Dihydrofolate + NADPH + H+ (R00939, EC 1.5.1.3). Catalysed by dihydrofolate reductase: H9N25_12605.

## PreQ1 biosynthesis, GTP => 7-Aminomethyl-7-deazaguanine (module M00988, partly present)
(1) GTP => Formamidopyrimidine nucleoside triphosphate. Reaction R00428 (folE), as in step 1 of module M00126.
(2) Formamidopyrimidine nucleoside triphosphate => 2,5-Diaminopyrimidine nucleoside triphosphate. Reaction R05046 (folE), as in step 2 of module M00126.
(3) 2,5-Diaminopyrimidine nucleoside triphosphate => 2,5-Diamino-6-(5'-triphosphoryl-3',4'-trihydroxy-2'-oxopentyl)-amino-4-oxopyrimidine. Reaction R05048 (folE), as in step 3 of module M00126.
(4) 2,5-Diamino-6-(5'-triphosphoryl-3',4'-trihydroxy-2'-oxopentyl)-amino-4-oxopyrimidine => 7,8-Dihydroneopterin 3'-triphosphate. Reaction R04639 (folE), as in step 4 of module M00126.
(5) 7,8-Dihydroneopterin 3'-triphosphate => 6-Carboxy-5,6,7,8-tetrahydropterin. 7,8-Dihydroneopterin 3'-triphosphate + H2O <=> 6-Carboxy-5,6,7,8-tetrahydropterin + Acetaldehyde + Triphosphate (R09959, EC 4.1.2.50). Catalysed by 6-pyruvoyltetrahydropterin/6-carboxytetrahydropterin synthase: H9N25_20870.
(6) 6-Carboxy-5,6,7,8-tetrahydropterin => 7-Carboxy-7-carbaguanine. 6-Carboxy-5,6,7,8-tetrahydropterin <=> 7-Carboxy-7-carbaguanine + Ammonia (R10002, EC 4.3.99.3). Catalysed by 7-carboxy-7-deazaguanine synthase: H9N25_09800.
(7) 7-Carboxy-7-carbaguanine => 7-Cyano-7-carbaguanine. Reaction R09978. No gene is listed for this step.
(8) 7-Cyano-7-carbaguanine => 7-Aminomethyl-7-carbaguanine. Reaction R07605. No gene is listed for this step.

## Further reactions
* GTP => 2,5-Diamino-6-(5-phospho-D-ribosylamino)pyrimidin-4(3H)-one. GTP + 4 H2O <=> Formate + 2,5-Diamino-6-(5-phospho-D-ribosylamino)pyrimidin-4(3H)-one + 2 Orthophosphate (R00425, EC 3.5.4.25). Catalysed by 3,4-dihydroxy 2-butanone 4-phosphate synthase / GTP cyclohydrolase II: H9N25_00830.
* 7,8-Dihydroneopterin 3'-triphosphate => 6-Pyruvoyltetrahydropterin. 7,8-Dihydroneopterin 3'-triphosphate <=> 6-Pyruvoyltetrahydropterin + Triphosphate (R04286, EC 4.2.3.12). Catalysed by 6-pyruvoyltetrahydropterin/6-carboxytetrahydropterin synthase: H9N25_20870.
* GTP => (8S)-3',8-Cyclo-7,8-dihydroguanosine 5'-triphosphate. GTP + S-Adenosyl-L-methionine + Reduced acceptor <=> (8S)-3',8-Cyclo-7,8-dihydroguanosine 5'-triphosphate + 5'-Deoxyadenosine + L-Methionine + Acceptor (R09394, EC 4.1.99.22). Catalysed by GTP 3',8-cyclase: moaA (H9N25_12125).
* Precursor Z => Molybdopterin. Precursor Z + 2 Thiocarboxy-[sulfur-carrier protein] <=> Molybdopterin + 2 Sulfur-carrier protein (R09395, EC 2.8.1.12). Catalysed by molybdopterin synthase catalytic subunit: H9N25_12155.
* Adenylated molybdopterin => Molybdoenzyme molybdenum cofactor. Adenylated molybdopterin + Molybdate <=> Molybdoenzyme molybdenum cofactor + AMP + H2O (R09735, EC 2.10.1.1). Catalysed by molybdopterin molybdotransferase: H9N25_12130.
* 7,8-Dihydroneopterin => 7,8-Dihydroxanthopterin. 7,8-Dihydroneopterin + Oxygen <=> 7,8-Dihydroxanthopterin + Formate + Glycolaldehyde (R11037, EC 1.13.11.81). Catalysed by 7,8-dihydroneopterin aldolase/epimerase/oxygenase: folB.
* 7,8-Dihydroneopterin <=> 7,8-Dihydromonapterin (R11073, EC 5.1.99.8). Catalysed by 7,8-dihydroneopterin aldolase/epimerase/oxygenase: folB.
* Dihydrofolate <=> Folate. Dihydrofolate + NAD+ <=> Folate + NADH + H+ (R02235, EC 1.5.1.3). Catalysed by dihydrofolate reductase: H9N25_12605.
* Folate => Tetrahydrofolate. Tetrahydrofolate + 2 NAD+ <=> Folate + 2 NADH + 2 H+ (R00937, EC 1.5.1.3). Catalysed by dihydrofolate reductase: H9N25_12605.
* Tetrahydrofolate <=> THF-L-glutamate. ATP + Tetrahydrofolate + L-Glutamate <=> ADP + Orthophosphate + THF-L-glutamate (R00942, EC 6.3.2.17). Catalysed by dihydrofolate synthase / folylpolyglutamate synthase: H9N25_14335.
* Folate => Tetrahydrofolate. Tetrahydrofolate + 2 NADP+ <=> Folate + 2 NADPH + 2 H+ (R00940, EC 1.5.1.3). Catalysed by dihydrofolate reductase: H9N25_12605.
* Dihydrofolate <=> Folate. Dihydrofolate + NADP+ <=> Folate + NADPH + H+ (R02236, EC 1.5.1.3). Catalysed by dihydrofolate reductase: H9N25_12605.
* Tetrahydrobiopterin => 4a-Hydroxytetrahydrobiopterin. L-Phenylalanine + Tetrahydrobiopterin + Oxygen <=> L-Tyrosine + 4a-Hydroxytetrahydrobiopterin (R07211, EC 1.14.16.1). Catalysed by phenylalanine-4-hydroxylase: H9N25_03420.
* 7,8-Dihydrobiopterin => Tetrahydrobiopterin. Tetrahydrobiopterin + NADP+ <=> 7,8-Dihydrobiopterin + NADPH + H+ (R11765, EC 1.5.1.3). Catalysed by dihydrofolate reductase: H9N25_12605.
* Molybdoenzyme molybdenum cofactor => Cytidylyl molybdenum cofactor. Molybdoenzyme molybdenum cofactor + CTP <=> Cytidylyl molybdenum cofactor + Diphosphate (R11582, EC 2.7.7.76). Catalysed by molybdenum cofactor cytidylyltransferase: H9N25_12120.
* Chorismate => 4-Amino-4-deoxychorismate. Chorismate + L-Glutamine <=> 4-Amino-4-deoxychorismate + L-Glutamate (R01716, EC 2.6.1.85). Catalysed by para-aminobenzoate synthetase component I: H9N25_14090.
* THF-polyglutamate <=> THF-polyglutamate. ATP + THF-polyglutamate(n) + L-Glutamate <=> ADP + Orthophosphate + THF-polyglutamate(n+1) (R04241, EC 6.3.2.17). Catalysed by dihydrofolate synthase / folylpolyglutamate synthase: H9N25_14335.

## Modules complete in this genome
* Tetrahydrofolate biosynthesis, GTP => THF (M00126)
